RIG-I-like receptor signaling pathway - Vidua chalybeata (village indigobird)
KEGG pathway vcha04622
Organism: Vidua chalybeata (village indigobird) (Eukaryotes > Animals > Birds > Passeriformes)
The steps and any description are KEGG's general ones. This genome's genes are matched to them by orthology.
Only part of this genome's gene assignments is listed here.
Class: Organismal Systems > Immune system

Interactions and regulation (reference wiring, genes placed by orthology)
TRIM25 activates RIGI by ubiquitination.
RIGI activates MAVS.
MAVS binds TRAF3, TRADD, TRAF2 and TRAF6.
TRADD binds TRAF3, TANK and FADD.
TRAF3 binds TANK.
TRAF2 activates MAP3K7.
MAP3K7 indirectly activates NFKB1 and MAPK12 group (MAPK12, MAPK11, MAPK13, MAPK14).
NFKB1 induces expression of 128787004 [IL8] and IL12B/128786570 [IL12B].
CYLD/128799545 [CYLD] inhibits RIGI.
ATG5 binds RIGI and MAVS.
DDX3X binds TBK1.
ADAR inhibits RNA.
TKFC inhibits IFIH1.
IFIH1 activates MAVS.
ZNFX1 activates MAVS.
NLRX1 inhibits MAVS.
TANK activates IKBKG.
FADD activates 128790614 [CASP10].
128790614 [CASP10] indirectly activates the complex of CHUK + IKBKB + IKBKG.
IKBKB phosphorylates NFKBIA.
NFKBIA dissociates from NFKB1.

Genes
TKFC (128790014): triose/dihydroxyacetone kinase / FAD-AMP lyase (cyclizing) [K00863; EC 2.7.1.28, 2.7.1.29, 4.6.1.15]
FADD (128789432): FAS-associated death domain protein [K02373]
NFKB1 (128787060): nuclear factor NF-kappa-B p105 subunit [K02580]
TRADD (128793691): tumor necrosis factor receptor type 1-associated DEATH domain protein [K03171]
TRAF2 (128798683): TNF receptor-associated factor 2 [K03173; EC 2.3.2.27]
TRAF3 (128789210): TNF receptor-associated factor 3 [K03174]
TRAF6 (128789782): TNF receptor-associated factor 6 [K03175; EC 2.3.2.27]
128790614: caspase 10 [K04400; EC 3.4.22.63]
MAP3K7 (128785002): mitogen-activated protein kinase kinase kinase 7 [K04427; EC 2.7.11.25]
MAPK10 (128787147): mitogen-activated protein kinase 8/9/10 (c-Jun N-terminal kinase) [K04440; EC 2.7.11.24]
MAPK8 (128791294): mitogen-activated protein kinase 8/9/10 (c-Jun N-terminal kinase) [K04440; EC 2.7.11.24]
MAPK9 (128795930): mitogen-activated protein kinase 8/9/10 (c-Jun N-terminal kinase) [K04440; EC 2.7.11.24]
MAPK12 (128787726): p38 MAP kinase [K04441; EC 2.7.11.24]
MAPK11 (128787727): p38 MAP kinase [K04441; EC 2.7.11.24]
MAPK13 (128799516): p38 MAP kinase [K04441; EC 2.7.11.24]
MAPK14 (128799517): p38 MAP kinase [K04441; EC 2.7.11.24]
CHUK (128791441): inhibitor of nuclear factor kappa-B kinase subunit alpha [K04467; EC 2.7.11.10]
NFKBIA (128789094): NF-kappa-B inhibitor alpha [K04734]
TBK1 (128788206): TANK-binding kinase 1 [K05410; EC 2.7.11.10]
128786570: interleukin 12B [K05425]
IL12B (128795779): interleukin 12B [K05425]
IKBKB (128800921): inhibitor of nuclear factor kappa-B kinase subunit beta [K07209; EC 2.7.11.10]
IKBKG (128801835): inhibitor of nuclear factor kappa-B kinase subunit gamma [K07210]
ATG5 (128785936): autophagy-related protein 5 [K08339]
CYLD (128793506): ubiquitin carboxyl-terminal hydrolase CYLD [K08601; EC 3.4.19.12]
128799545: ubiquitin carboxyl-terminal hydrolase CYLD [K08601; EC 3.4.19.12]
128787004: interleukin 8 [K10030]
TRIM25 (128797544): tripartite motif-containing protein 25 [K10652; EC 2.3.2.27]
DDX3X (128784458): ATP-dependent RNA helicase DDX3X [K11594; EC 5.6.2.7]
RIGI (128802499): ATP-dependent RNA helicase DDX58 [K12646; EC 5.6.2.6]
IFIH1 (128790564): interferon-induced helicase C domain-containing protein 1 [K12647; EC 5.6.2.6]
MAVS (128787618): mitochondrial antiviral-signaling protein [K12648]
TANK (128790465): TRAF family member-associated NF-kappa-B activator [K12650]
NLRX1 (128799251): NLR family member X1 [K12653]
ADAR (128801185): double-stranded RNA-specific adenosine deaminase [K12968; EC 3.5.4.37]
ZNFX1 (128796610): NFX1-type zinc finger-containing protein 1 [K27391]
